Trehalose biosynthesis in Dyella thiooxydans

Class: Glycan biosynthesis. Proteins placed by automatic annotation (unreviewed entries).

Member: alpha,alpha-trehalose-phosphate synthase (UDP-forming) (EC 2.4.1.15). Genes: ATSB10_22350 (A0A161IVM3)
  D-glucose 6-phosphate + UDP-alpha-D-glucose = alpha,alpha-trehalose 6-phosphate + UDP + H(+) [RHEA:18889]
Member: trehalose-phosphatase (EC 3.1.3.12). Genes: ATSB10_22330 (A0A160N2B4)
  alpha,alpha-trehalose 6-phosphate + H2O = alpha,alpha-trehalose + phosphate [RHEA:23420]
